Organism: Sequoiadendron giganteum
Source: MapMan bin assignment (PLAZA 5.0)

Component (3):
SEGI_00617, SEGI_15393, SEGI_20723

Component (3):
SEGI_01029, SEGI_12451, SEGI_37231

MapMan bin: RNA biosynthesis > RNA polymerase II-dependent transcription > transcription elongation > SPT6-IWS1 transcription elongation complex
Identifier: 15.3.5.4
Parent bin: RNA biosynthesis > RNA polymerase II-dependent transcription > transcription elongation
Child terms with annotated genes: RNA biosynthesis > RNA polymerase II-dependent transcription > transcription elongation > SPT6-IWS1 transcription elongation complex > component SPT6 (3); RNA biosynthesis > RNA polymerase II-dependent transcription > transcription elongation > SPT6-IWS1 transcription elongation complex > component IWS1 (3)
